Pathway: Glutathione metabolism - Janibacter indicus
KEGG pathway jte00480
Organism: Janibacter indicus (Prokaryotes > Bacteria > Actinomycetota > Janibacter)
Projected from a reference pathway through KEGG orthologs, so not all of it need apply to this organism.
Class: Metabolism > Metabolism of other amino acids

[Reactions]
L-Glutamate => gamma-L-Glutamyl-L-cysteine. ATP + L-Glutamate + L-Cysteine <=> ADP + Orthophosphate + gamma-L-Glutamyl-L-cysteine (R00894, EC 6.3.2.2). Catalysed by glutamate---cysteine ligase / carboxylate-amine ligase: ASJ30_03020.
5-Oxoproline => L-Glutamate. ATP + 5-Oxoproline + 2 H2O <=> ADP + Orthophosphate + L-Glutamate (R00251, EC 3.5.2.9). Catalysed by 5-oxoprolinase (ATP-hydrolysing) subunit A: ASJ30_07425.
Glutathione => Glutathione disulfide. Hydrogen peroxide + 2 Glutathione <=> Glutathione disulfide + 2 H2O (R00274, EC 1.11.1.9). Catalysed by glutathione peroxidase: ASJ30_15940.
Glutathione => Cys-Gly + L-Glutamate. Glutathione + H2O <=> Cys-Gly + L-Glutamate (R00494, EC 3.4.19.13). Catalysed by gamma-glutamyltranspeptidase / glutathione hydrolase: ASJ30_09900.
Cys-Gly => Glycine + L-Cysteine. Cys-Gly + H2O <=> L-Cysteine + Glycine (R00899, EC 3.4.11.1, 3.4.11.2). Catalysed by leucyl aminopeptidase: ASJ30_06430; aminopeptidase N: ASJ30_02500, ASJ30_10440.
Glutathione + L-Amino acid => (5-L-Glutamyl)-L-amino acid + Cys-Gly. Glutathione + L-Amino acid <=> Cys-Gly + (5-L-Glutamyl)-L-amino acid (R01262, EC 2.3.2.2). Catalysed by gamma-glutamyltranspeptidase / glutathione hydrolase: ASJ30_09900.
R-S-Glutathione => R-S-Cysteinylglycine + L-Glutamate. R-S-Glutathione + H2O <=> R-S-Cysteinylglycine + L-Glutamate (R03916, EC 2.3.2.2). Catalysed by gamma-glutamyltranspeptidase / glutathione hydrolase: ASJ30_09900.
R-S-Cysteinylglycine => S-Substituted L-cysteine + Glycine. R-S-Cysteinylglycine + H2O <=> S-Substituted L-cysteine + Glycine (R04951, EC 3.4.11.1, 3.4.11.2). Catalysed by leucyl aminopeptidase: ASJ30_06430; aminopeptidase N: ASJ30_02500, ASJ30_10440.
NADP+ => NADPH. Isocitrate + NADP+ <=> 2-Oxoglutarate + CO2 + NADPH + H+ (R00267, EC 1.1.1.42). Catalysed by isocitrate dehydrogenase: ASJ30_11665.
NADP+ => NADPH. 6-Phospho-D-gluconate + NADP+ <=> D-Ribulose 5-phosphate + CO2 + NADPH + H+ (R01528, EC 1.1.1.44). Catalysed by 6-phosphogluconate dehydrogenase: ASJ30_00015.
NADP+ => NADPH. beta-D-Glucose 6-phosphate + NADP+ <=> D-Glucono-1,5-lactone 6-phosphate + NADPH + H+ (R02736, EC 1.1.1.363, 1.1.1.49). Catalysed by glucose-6-phosphate 1-dehydrogenase: ASJ30_08275.
